Aminoacyl-tRNA synthetases in Aquihabitans G128

Genome GCF_019048865.1 (Actinomycetota); 21 of 26 orthologous groups present.

- AlaS, Alanyl-tRNA synthetase (COG0013; EC 6.1.1.7): KSP35_RS03245 (WP_216998890.1, 866 aa)
- ArgS, Arginyl-tRNA synthetase (COG0018; EC 6.1.1.19): KSP35_RS10625 (WP_217001627.1, 534 aa)
- AspS, Aspartyl-tRNA synthetase (COG0173; EC 6.1.1.12): KSP35_RS03210 (WP_216998876.1, 604 aa)
- CysS, Cysteinyl-tRNA synthetase (COG0215; EC 6.1.1.16): KSP35_RS02995 (WP_254126955.1, 383 aa), KSP35_RS21285 (WP_216997774.1, 421 aa), KSP35_RS21290 (WP_216997775.1, 91 aa)
- GatA, Asp-tRNAAsn/Glu-tRNAGln amidotransferase A subunit or related amidase (COG0154; EC 6.3.5.7): KSP35_RS00970 (WP_216998386.1, 463 aa), KSP35_RS02620 (WP_216998688.1, 477 aa), KSP35_RS08765 (WP_256444554.1, 411 aa), KSP35_RS09705 (WP_217001307.1, 383 aa), KSP35_RS10145 (WP_217001449.1, 487 aa), KSP35_RS12145 (WP_216995719.1, 486 aa), KSP35_RS13610 (WP_216996271.1, 510 aa), KSP35_RS20530 (WP_216997629.1, 470 aa), KSP35_RS20800 (WP_216997681.1, 468 aa), KSP35_RS22540 (WP_216998004.1, 431 aa)
- GatB, Asp-tRNAAsn/Glu-tRNAGln amidotransferase B subunit (COG0064): KSP35_RS10140 (WP_254127086.1, 559 aa)
- GatC, Asp-tRNAAsn/Glu-tRNAGln amidotransferase C subunit (COG0721): KSP35_RS10150 (WP_217001451.1, 100 aa)
- GlyS, Glycyl-tRNA synthetase beta subunit (COG0751; EC 6.1.1.14): KSP35_RS14655 (WP_305853114.1, 702 aa)
- HisS, Histidyl-tRNA synthetase (COG0124; EC 6.1.1.21): KSP35_RS03205 (WP_216998874.1, 430 aa)
- IleS, Isoleucyl-tRNA synthetase (COG0060; EC 6.1.1.5): KSP35_RS18145 (WP_254126840.1, 1061 aa)
- LeuS, Leucyl-tRNA synthetase (COG0495; EC 6.1.1.4): KSP35_RS01325 (WP_216998451.1, 971 aa)
- LysU, Lysyl-tRNA synthetase (class II) (COG1190; EC 6.1.1.6): KSP35_RS12675 (WP_254126743.1, 493 aa)
- MetG, Methionyl-tRNA synthetase (COG0143; EC 6.1.1.10): KSP35_RS22205 (WP_216997942.1, 510 aa)
- PheS, Phenylalanyl-tRNA synthetase alpha subunit (COG0016; EC 6.1.1.20): KSP35_RS03510 (WP_216998970.1, 332 aa)
- PheT, Phenylalanyl-tRNA synthetase beta subunit (COG0072; EC 6.1.1.20): KSP35_RS03515 (WP_216998972.1, 805 aa)
- ProS, Prolyl-tRNA synthetase (COG0442; EC 6.1.1.15): KSP35_RS07320 (WP_217000441.1, 470 aa)
- SerS, Seryl-tRNA synthetase (COG0172; EC 6.1.1.11): KSP35_RS24450 (WP_254126763.1, 97 aa)
- TrpS, Tryptophanyl-tRNA synthetase (COG0180; EC 6.1.1.2): KSP35_RS04170 (WP_254126982.1, 326 aa)
- TyrS, Tyrosyl-tRNA synthetase (COG0162; EC 6.1.1.1): KSP35_RS03670 (WP_216999017.1, 428 aa)
- ThrS, Threonyl-tRNA synthetase (COG0441; EC 6.1.1.3): KSP35_RS03005 (WP_254126956.1, 863 aa)
- ValS, Valyl-tRNA synthetase (COG0525; EC 6.1.1.9): KSP35_RS21280 (WP_216997773.1, 872 aa)
Not found in this genome: AsnS (COG0017), GlyQ (COG0752), GRS1 (COG0423), LysS (COG1384), SepRS (COG2024)
